A KEGG organism pathway
Organism: Sulfurimonas sediminis (Prokaryotes > Bacteria > Campylobacterota > Sulfurimonas)
Derived from the reference map by orthology, which does not show that the pathway is active here.

Reaction sequence 1
1) Pyruvate => (S)-2-Acetolactate. (S)-2-Acetolactate + CO2 <=> 2 Pyruvate (R00226, EC 2.2.1.6). Catalysed by acetolactate synthase I/II/III large subunit: FJR45_06800; acetolactate synthase I/III small subunit: ilvN (FJR45_06795).
2) (S)-2-Acetolactate <=> 3-Hydroxy-3-methyl-2-oxobutanoic acid (R05071, EC 1.1.1.86). Catalysed by ketol-acid reductoisomerase: ilvC (FJR45_09460).
3) 3-Hydroxy-3-methyl-2-oxobutanoic acid <=> (R)-2,3-Dihydroxy-3-methylbutanoate. (R)-2,3-Dihydroxy-3-methylbutanoate + NADP+ <=> 3-Hydroxy-3-methyl-2-oxobutanoic acid + NADPH + H+ (R04440, EC 1.1.1.86). Catalysed by ketol-acid reductoisomerase: ilvC.
- Alternative to steps 2-3: (S)-2-Acetolactate => (R)-2,3-Dihydroxy-3-methylbutanoate. (R)-2,3-Dihydroxy-3-methylbutanoate + NADP+ <=> (S)-2-Acetolactate + NADPH + H+ (R04439, EC 1.1.1.86). Catalysed by ketol-acid reductoisomerase: ilvC.
4) (R)-2,3-Dihydroxy-3-methylbutanoate => 3-Methyl-2-oxobutanoic acid. (R)-2,3-Dihydroxy-3-methylbutanoate <=> 3-Methyl-2-oxobutanoic acid + H2O (R04441, EC 4.2.1.9). Catalysed by dihydroxy-acid dehydratase: ilvD (FJR45_11320).
5) 3-Methyl-2-oxobutanoic acid => L-Valine. L-Valine + 2-Oxoglutarate <=> 3-Methyl-2-oxobutanoic acid + L-Glutamate (R01214, EC 2.6.1.42). Catalysed by branched-chain amino acid aminotransferase: FJR45_10535.
6) New starting compound: 2-Oxobutanoate => (S)-2-Aceto-2-hydroxybutanoate. Pyruvate + 2-Oxobutanoate <=> (S)-2-Aceto-2-hydroxybutanoate + CO2 (R08648, EC 2.2.1.6). Catalysed by acetolactate synthase I/II/III large subunit: FJR45_06800; acetolactate synthase I/III small subunit: ilvN.
7) (S)-2-Aceto-2-hydroxybutanoate <=> (R)-3-Hydroxy-3-methyl-2-oxopentanoate (R05069, EC 1.1.1.86). Catalysed by ketol-acid reductoisomerase: ilvC.
8) (R)-3-Hydroxy-3-methyl-2-oxopentanoate <=> (R)-2,3-Dihydroxy-3-methylpentanoate. (R)-2,3-Dihydroxy-3-methylpentanoate + NADP+ <=> (R)-3-Hydroxy-3-methyl-2-oxopentanoate + NADPH + H+ (R05068, EC 1.1.1.86). Catalysed by ketol-acid reductoisomerase: ilvC.
9) (R)-2,3-Dihydroxy-3-methylpentanoate => (S)-3-Methyl-2-oxopentanoic acid. (R)-2,3-Dihydroxy-3-methylpentanoate <=> (S)-3-Methyl-2-oxopentanoic acid + H2O (R05070, EC 4.2.1.9). Catalysed by dihydroxy-acid dehydratase: ilvD.
10) (S)-3-Methyl-2-oxopentanoic acid => L-Isoleucine. L-Isoleucine + 2-Oxoglutarate <=> (S)-3-Methyl-2-oxopentanoic acid + L-Glutamate (R02199, EC 2.6.1.42). Catalysed by branched-chain amino acid aminotransferase: FJR45_10535.

Reaction sequence 2
1) 3-Methyl-2-oxobutanoic acid + Acetyl-CoA => alpha-Isopropylmalate. alpha-Isopropylmalate + CoA <=> Acetyl-CoA + 3-Methyl-2-oxobutanoic acid + H2O (R01213, EC 2.3.3.13). Catalysed by 2-isopropylmalate synthase: leuA (FJR45_10610).
2) alpha-Isopropylmalate <=> (2R,3S)-3-Isopropylmalate. alpha-Isopropylmalate <=> 2-Isopropylmaleate + H2O (R03968, EC 4.2.1.33). Catalysed by 3-isopropylmalate/(R)-2-methylmalate dehydratase large subunit: leuC (FJR45_11845); 3-isopropylmalate/(R)-2-methylmalate dehydratase small subunit: FJR45_06000. Then: (2R,3S)-3-Isopropylmalate <=> 2-Isopropylmaleate + H2O (R04001, EC 4.2.1.33). Catalysed by 3-isopropylmalate/(R)-2-methylmalate dehydratase large subunit: leuC; 3-isopropylmalate/(R)-2-methylmalate dehydratase small subunit: FJR45_06000.
3) (2R,3S)-3-Isopropylmalate => 4-Methyl-2-oxopentanoate. (2R,3S)-3-Isopropylmalate + NAD+ <=> (2S)-2-Isopropyl-3-oxosuccinate + NADH + H+ (R04426, EC 1.1.1.85). Catalysed by 3-isopropylmalate dehydrogenase: leuB (FJR45_06005). Then: 4-Methyl-2-oxopentanoate + CO2 <=> (2S)-2-Isopropyl-3-oxosuccinate (R01652). Non-enzymatic.

Reaction sequence 3 (genes listed for only part of it)
1) Pyruvate => (R)-2-Methylmalate. Reaction R07399. No gene is listed for this step.
2) (R)-2-Methylmalate => 2-Methylmaleate. (R)-2-Methylmalate <=> 2-Methylmaleate + H2O (R03896, EC 4.2.1.35). Catalysed by 3-isopropylmalate/(R)-2-methylmalate dehydratase large subunit: leuC; 3-isopropylmalate/(R)-2-methylmalate dehydratase small subunit: FJR45_06000.
3) 2-Methylmaleate => D-erythro-3-Methylmalate. 2-Methylmaleate + H2O <=> D-erythro-3-Methylmalate (R03898, EC 4.2.1.35). Catalysed by 3-isopropylmalate/(R)-2-methylmalate dehydratase large subunit: leuC; 3-isopropylmalate/(R)-2-methylmalate dehydratase small subunit: FJR45_06000.
4) D-erythro-3-Methylmalate => 2-Oxobutanoate. 2-Oxobutanoate + CO2 + NADH + H+ <=> D-erythro-3-Methylmalate + NAD+ (R00994, EC 1.1.1.85). Catalysed by 3-isopropylmalate dehydrogenase: leuB.

Further reactions
- L-Threonine => 2-Oxobutanoate. L-Threonine <=> 2-Oxobutanoate + Ammonia (R00996, EC 4.3.1.19). Catalysed by threonine dehydratase: FJR45_06810.
- L-Leucine <=> 4-Methyl-2-oxopentanoate. L-Leucine + 2-Oxoglutarate <=> 4-Methyl-2-oxopentanoate + L-Glutamate (R01090, EC 2.6.1.42). Catalysed by branched-chain amino acid aminotransferase: FJR45_10535.

This pathway is Valine, leucine and isoleucine biosynthesis - Sulfurimonas sediminis.
KEGG pathway ssei00290
Class: Metabolism > Amino acid metabolism

Modules complete in this genome
- Valine/isoleucine biosynthesis, pyruvate => valine / 2-oxobutanoate => isoleucine (M00019)
- Isoleucine biosynthesis, threonine => 2-oxobutanoate => isoleucine (M00570)
- Leucine biosynthesis, 2-oxoisovalerate => 2-oxoisocaproate (M00432)
